L-kynurenine degradation in Roseateles oligotrophus

Class: Amino-acid degradation. Proteins placed by automatic annotation (unreviewed entries).

Sub-pathway: L-alanine and anthranilate from L-kynurenine
Step 1 of 1: kynureninase (EC 3.7.1.3). Genes: kynU (HNP55_002350, A0A840LEV2)
  3-hydroxy-L-kynurenine + H2O = 3-hydroxyanthranilate + L-alanine + H(+) [RHEA:25143]
  L-kynurenine + H2O = anthranilate + L-alanine + H(+) [RHEA:16813]
